Pathway: Pantothenate and CoA biosynthesis - Mesorhizobium jarvisii
KEGG pathway mjr00770
Organism: Mesorhizobium jarvisii (Prokaryotes > Bacteria > Alphaproteobacteria > Mesorhizobium)
The steps and any description are KEGG's general ones. This genome's genes are matched to them by orthology.
Class: Metabolism > Metabolism of cofactors and vitamins

Pantothenate biosynthesis, valine/L-aspartate => pantothenate (module M00119, complete in this genome):
1) L-Valine <=> 3-Methyl-2-oxobutanoic acid. L-Valine + 2-Oxoglutarate <=> 3-Methyl-2-oxobutanoic acid + L-Glutamate (R01214, EC 2.6.1.42). Catalysed by branched-chain amino acid aminotransferase: EB229_11445, EB229_28125.
2) 3-Methyl-2-oxobutanoic acid => 2-Dehydropantoate. 5,10-Methylenetetrahydrofolate + 3-Methyl-2-oxobutanoic acid + H2O <=> Tetrahydrofolate + 2-Dehydropantoate (R01226, EC 2.1.2.11). Catalysed by 3-methyl-2-oxobutanoate hydroxymethyltransferase: EB229_18035, panB (EB229_24085), EB229_28140, panB (EB229_33475).
3) 2-Dehydropantoate <=> (R)-Pantoate. (R)-Pantoate + NADP+ <=> 2-Dehydropantoate + NADPH + H+ (R02472, EC 1.1.1.169). Catalysed by 2-dehydropantoate 2-reductase: EB229_03105, EB229_03355.
4) New starting compound: L-Aspartate => beta-Alanine. L-Aspartate <=> beta-Alanine + CO2 (R00489, EC 4.1.1.11). Catalysed by aspartate 1-decarboxylase: EB229_32935, EB229_33530.
5) (R)-Pantoate + beta-Alanine => Pantothenate. ATP + (R)-Pantoate + beta-Alanine <=> AMP + Diphosphate + Pantothenate (R02473, EC 6.3.2.1). Catalysed by pantoate--beta-alanine ligase: EB229_24090.

Coenzyme A biosynthesis, pantothenate => CoA (module M00120, complete in this genome):
1) Pantothenate => D-4'-Phosphopantothenate. ATP + Pantothenate <=> ADP + D-4'-Phosphopantothenate (R03018, EC 2.7.1.33). Catalysed by type I pantothenate kinase: EB229_02320.
2) D-4'-Phosphopantothenate => (R)-4'-Phosphopantothenoyl-L-cysteine. CTP + D-4'-Phosphopantothenate + L-Cysteine <=> CMP + Diphosphate + (R)-4'-Phosphopantothenoyl-L-cysteine (R04231, EC 6.3.2.5). Catalysed by phosphopantothenoylcysteine decarboxylase / phosphopantothenate---cysteine ligase: coaBC (EB229_09385).
3) (R)-4'-Phosphopantothenoyl-L-cysteine => Pantetheine 4'-phosphate. (R)-4'-Phosphopantothenoyl-L-cysteine <=> Pantetheine 4'-phosphate + CO2 (R03269, EC 4.1.1.36). Catalysed by phosphopantothenoylcysteine decarboxylase / phosphopantothenate---cysteine ligase: coaBC.
4) Pantetheine 4'-phosphate <=> Dephospho-CoA. ATP + Pantetheine 4'-phosphate <=> Diphosphate + Dephospho-CoA (R03035, EC 2.7.7.3). Catalysed by pantetheine-phosphate adenylyltransferase: coaD (EB229_21850).
5) Dephospho-CoA => CoA. ATP + Dephospho-CoA <=> ADP + CoA (R00130, EC 2.7.1.24). Catalysed by dephospho-CoA kinase: EB229_04435.

Pyrimidine degradation, uracil => beta-alanine, thymine => 3-aminoisobutanoate (module M00046, complete in this genome):
1) Uracil <=> 5,6-Dihydrouracil. 5,6-Dihydrouracil + NAD+ <=> Uracil + NADH + H+ (R00977, EC 1.3.1.1). Catalysed by dihydropyrimidine dehydrogenase (NAD+) subunit PreT: EB229_18350; dihydropyrimidine dehydrogenase (NAD+) subunit PreA: preA (EB229_18360).
2) 5,6-Dihydrouracil => 3-Ureidopropionate. 5,6-Dihydrouracil + H2O <=> 3-Ureidopropionate (R02269, EC 3.5.2.2). Catalysed by dihydropyrimidinase: hydA (EB229_18410), hydA (EB229_30845).
3) 3-Ureidopropionate => beta-Alanine. 3-Ureidopropionate + H2O <=> beta-Alanine + CO2 + Ammonia (R00905, EC 3.5.1.6). Catalysed by beta-ureidopropionase / N-carbamoyl-L-amino-acid hydrolase: EB229_18405, EB229_28025, EB229_30825.
4) New starting compound: Thymine => (R)-5,6-Dihydrothymine. (R)-5,6-Dihydrothymine + NAD+ <=> Thymine + NADH + H+ (R11026, EC 1.3.1.1). Catalysed by dihydropyrimidine dehydrogenase (NAD+) subunit PreT: EB229_18350; dihydropyrimidine dehydrogenase (NAD+) subunit PreA: preA.
5) (R)-5,6-Dihydrothymine => (R)-3-Ureidoisobutyrate. (R)-5,6-Dihydrothymine + H2O <=> (R)-3-Ureidoisobutyrate (R03055, EC 3.5.2.2). Catalysed by dihydropyrimidinase: hydA.
6) (R)-3-Ureidoisobutyrate => (R)-3-Amino-2-methylpropanoate. (R)-3-Ureidoisobutyrate + H2O <=> (R)-3-Amino-2-methylpropanoate + CO2 + Ammonia (R04666, EC 3.5.1.6). Catalysed by beta-ureidopropionase / N-carbamoyl-L-amino-acid hydrolase: EB229_18405, EB229_28025, EB229_30825.

Further reactions:
- 3-Aminopropanal => beta-Alanine. 3-Aminopropanal + NAD+ + H2O <=> beta-Alanine + NADH + H+ (R00904, EC 1.2.1.3). Catalysed by aldehyde dehydrogenase (NAD+): EB229_03485, EB229_13425, EB229_15770, EB229_16160, EB229_32895.
- Pantetheine 4'-phosphate <=> Dephospho-CoA. Dephospho-CoA + H2O <=> Pantetheine 4'-phosphate + AMP (R03036, EC 3.6.1.9). Catalysed by nucleoside triphosphate diphosphatase: EB229_23230.
- CoA + Apo-[acyl-carrier protein] => Acyl-carrier protein + Adenosine 3',5'-bisphosphate. CoA + Apo-[acyl-carrier protein] <=> Adenosine 3',5'-bisphosphate + Acyl-carrier protein (R01625, EC 2.7.8.7). Catalysed by holo-[acyl-carrier protein] synthase: EB229_27635.
- Pyruvate => (S)-2-Acetolactate. (S)-2-Acetolactate + CO2 <=> 2 Pyruvate (R00226, EC 2.2.1.6). Catalysed by acetolactate synthase I/II/III large subunit: EB229_01520, EB229_07935, EB229_18465, EB229_19200, EB229_30405; acetolactate synthase I/III small subunit: ilvN (EB229_19205).
- (S)-2-Acetolactate => (R)-2,3-Dihydroxy-3-methylbutanoate. (R)-2,3-Dihydroxy-3-methylbutanoate + NADP+ <=> (S)-2-Acetolactate + NADPH + H+ (R04439, EC 1.1.1.86). Catalysed by ketol-acid reductoisomerase: ilvC (EB229_19310).
- (R)-2,3-Dihydroxy-3-methylbutanoate => 3-Methyl-2-oxobutanoic acid. (R)-2,3-Dihydroxy-3-methylbutanoate <=> 3-Methyl-2-oxobutanoic acid + H2O (R04441, EC 4.2.1.9). Catalysed by dihydroxy-acid dehydratase: EB229_00840, ilvD (EB229_20520).
- Pantetheine => Pantetheine 4'-phosphate. ATP + Pantetheine <=> ADP + Pantetheine 4'-phosphate (R02971, EC 2.7.1.33). Catalysed by type I pantothenate kinase: EB229_02320.
- N-((R)-Pantothenoyl)-L-cysteine => (R)-4'-Phosphopantothenoyl-L-cysteine. ATP + N-((R)-Pantothenoyl)-L-cysteine <=> ADP + (R)-4'-Phosphopantothenoyl-L-cysteine (R04391, EC 2.7.1.33). Catalysed by type I pantothenate kinase: EB229_02320.

Modules complete in this genome:
- Valine/isoleucine biosynthesis, pyruvate => valine / 2-oxobutanoate => isoleucine (M00019)
- Pyrimidine degradation, uracil => beta-alanine, thymine => 3-aminoisobutanoate (M00046)
- Pantothenate biosynthesis, valine/L-aspartate => pantothenate (M00119)
- Coenzyme A biosynthesis, pantothenate => CoA (M00120)
